MapMan bin: Protein biosynthesis > translation initiation > Pre-Initiation Complex (PIC) module > eIF3 mRNA-to-PIC binding complex > component eIF3e
Species: Secale cereale
Database: MapMan bin assignment (PLAZA 5.0)
Identifier: 17.4.1.3.5
Parent bin: Protein biosynthesis > translation initiation > Pre-Initiation Complex (PIC) module > eIF3 mRNA-to-PIC binding complex

Genes assigned to this bin (2):
- GWHGASIY026798
- GWHGASIY043408
